Protoporphyrin-IX biosynthesis in Desulfobulbus propionicus DSM 2032

Class: Porphyrin-containing compound metabolism. Proteins placed by automatic annotation (unreviewed entries).

Sub-pathway: 5-aminolevulinate from L-glutamyl-tRNA(Glu)
Step 1 of 2: glutamyl-tRNA reductase (EC 1.2.1.70). Genes: hemA (Despr_2607, A0A7U3YNZ0)
  (S)-4-amino-5-oxopentanoate + tRNA(Glu) + NADP(+) = L-glutamyl-tRNA(Glu) + NADPH + H(+) [RHEA:12344]
Step 2 of 2: glutamate-1-semialdehyde 2,1-aminomutase (EC 5.4.3.8). Genes: hemL (Despr_2958, A0A7U4DQD8)
  (S)-4-amino-5-oxopentanoate = 5-aminolevulinate [RHEA:14265]

Sub-pathway: coproporphyrinogen-III from 5-aminolevulinate
Step 1 of 4: porphobilinogen synthase (EC 4.2.1.24). Genes: Despr_0962 (A0A7U3YKM5)
  2 5-aminolevulinate = porphobilinogen + 2 H2O + H(+) [RHEA:24064]
Step 2 of 4: hydroxymethylbilane synthase (EC 2.5.1.61). Genes: hemC (Despr_2575, A0A7U3YNN1)
  4 porphobilinogen + H2O = hydroxymethylbilane + 4 NH4(+) [RHEA:13185]
Step 4 of 4: uroporphyrinogen decarboxylase (EC 4.1.1.37). Genes: hemE (Despr_0851, A0A7U3YKF2)
  uroporphyrinogen III + 4 H(+) = coproporphyrinogen III + 4 CO2 [RHEA:19865]
